EMBL GEMs Chryseobacterium formosense LMG 24722: Sterol Biosynthesis
Organism: Chryseobacterium formosense LMG 24722
3 reactions and 1 gene.
The model file names no subsystems; reactions are grouped by the subsystem or pathway that their identifiers have in BiGG, VMH, KEGG or MetaCyc, so a group may be only a fragment of its pathway.

1. Mevalonate kinase  utp, EC 2.7.1.36
   UTP + R Mevalonate → H+ + UDP + R 5 Phosphomevalonate  (cytosol)

2. Phosphomevalonate kinase, EC 2.7.4.2
   ATP + R 5 Phosphomevalonate → ADP + R 5 Diphosphomevalonate  (cytosol)

3. Diphosphomevalonate decarboxylase, EC 4.1.1.33
   ATP + R 5 Diphosphomevalonate → ADP + CO2 + Isopentenyl diphosphate + Phosphate  (cytosol)
   Genes: WP_034674321.1